A KEGG organism pathway
Organism: Cucurbita moschata (crookneck pumpkin) (Eukaryotes > Plants > Eudicots > Cucumber family)
Derived from the reference map by orthology, which does not show that the pathway is active here.

## Reaction sequence 1
1) Pectin => Pectate. Pectin + n H2O <=> n Methanol + Pectate (R02362, EC 3.1.1.11). Catalysed by pectinesterase: 111432099, 111432428, 111434929, 111434956, 111436828, 111437278, 111437837, 111438452, 111442894, 111444715, 111444938, 111445093, 111445855, 111446371, 111446779, 111447099, 111447391, 111447927, 111448286, 111448705, 111448706, 111448707, 111449722, 111450212, 111450531, 111450617, 111451102, 111451478, 111452593, 111452639, 111452666, 111452750, 111452765, 111452779, 111452785, 111452794, 111452924, 111454415, 111454459, 111455081, 111455349, 111455508, 111455509, 111456155, 111456156, 111456237, 111456419, 111457458, 111457997, 111458430, 111458594, 111459307, 111460411, 111460725, 111461148, 111461149, 111461150, 111461383, 111461773, 111462093, 111462129.
2) Pectate => Digalacturonate. Pectate + H2O <=> Digalacturonate + Pectate (R02360, EC 3.2.1.15). Catalysed by polygalacturonase: 111430523, 111430533, 111434519, 111434520, 111434630, 111434651, 111434652, 111434653, 111434690, 111434691, 111435099, 111439543, 111439547, 111439551, 111439556, 111439559, 111439563, 111439564, 111439594, 111439598, 111439599, 111439600, 111440267, 111440512, 111441479, 111442159, 111455564, 111455565, 111455865, 111457994, 111458013, 111461305, 111463942.
3) Digalacturonate => D-Galacturonate. Digalacturonate + H2O <=> 2 D-Galacturonate (R07413, EC 3.2.1.67). Catalysed by galacturan 1,4-alpha-galacturonidase: 111430981, 111430982, 111434259, 111434295, 111434296, 111435131, 111435132, 111436229, 111436232, 111436233, 111436317, 111436318, 111436520, 111437085, 111437086, 111437214, 111438502, 111438523, 111438524, 111438609, 111438610, 111438611, 111438612, 111438614, 111439725, 111439949, 111439950, 111440014, 111440016, 111440472, 111440473, 111440604, 111440705, 111446770, 111446788, 111447346, 111449289, 111450615, 111450616, 111455214, 111455215, 111455300, 111455546, 111456159, 111456160, 111456314, 111457697, 111457998, 111458722.

## Reaction sequence 2
1) myo-Inositol => D-Glucuronate. myo-Inositol + Oxygen <=> D-Glucuronate + H2O (R01184, EC 1.13.99.1). Catalysed by inositol oxygenase: 111444193, 111450290, 111457664, 111461362.
2) D-Glucuronate <=> D-Glucuronate 1-phosphate. ATP + D-Glucuronate <=> ADP + D-Glucuronate 1-phosphate (R01476, EC 2.7.1.43). Catalysed by glucuronokinase: 111445352, 111463199.
3) D-Glucuronate 1-phosphate <=> UDP-glucuronate. UTP + D-Glucuronate 1-phosphate <=> Diphosphate + UDP-glucuronate (R01381, EC 2.7.7.64). Catalysed by UDP-sugar pyrophosphorylase: 111462581.

## Further reactions
* UDP-glucose <=> UDP-glucuronate. UDP-glucose + H2O + 2 NAD+ <=> UDP-glucuronate + 2 NADH + 2 H+ (R00286, EC 1.1.1.22). Catalysed by UDPglucose 6-dehydrogenase: 111429836, 111436990, 111452428.
* D-Glucuronate <=> L-Gulonate. L-Gulonate + NADP+ <=> D-Glucuronate + NADPH + H+ (R01481, EC 1.1.1.2). Catalysed by alcohol dehydrogenase (NADP+): 111438175, 111451333, 111453228.
* Xylitol <=> D-Xylulose. Xylitol + NAD+ <=> D-Xylulose + NADH + H+ (R01896, EC 1.1.1.14). Catalysed by L-iditol 2-dehydrogenase: 111430573.
* D-Xylulose <=> D-Xylulose 5-phosphate. ATP + D-Xylulose <=> ADP + D-Xylulose 5-phosphate (R01639, EC 2.7.1.17). Catalysed by xylulokinase: 111450762.
* D-Glucose 1-phosphate => UDP-glucose. UTP + D-Glucose 1-phosphate <=> Diphosphate + UDP-glucose (R00289, EC 2.7.7.64, 2.7.7.9). Catalysed by UTP--glucose-1-phosphate uridylyltransferase: 111442469, 111452676, 111454397; UDP-sugar pyrophosphorylase: 111462581.
* D-Xylose <=> D-Xylulose (R01432, EC 5.3.1.5). Catalysed by xylose isomerase: 111444098.
* Pectate => D-Galacturonate. Pectate + H2O <=> D-Galacturonate + Pectate (R01982, EC 3.2.1.15, 3.2.1.67). Catalysed by polygalacturonase: 111430523, 111430533, 111434519, 111434520, 111434630, 111434651, 111434652, 111434653, 111434690, 111434691, 111435099, 111439543, 111439547, 111439551, 111439556, 111439559, 111439563, 111439564, 111439594, 111439598, 111439599, 111439600, 111440267, 111440512, 111441479, 111442159, 111455564, 111455565, 111455865, 111457994, 111458013, 111461305, 111463942; galacturan 1,4-alpha-galacturonidase: 111430981, 111430982, 111434259, 111434295, 111434296, 111435131, 111435132, 111436229, 111436232, 111436233, 111436317, 111436318, 111436520, 111437085, 111437086, 111437214, 111438502, 111438523, 111438524, 111438609, 111438610, 111438611, 111438612, 111438614, 111439725, 111439949, 111439950, 111440014, 111440016, 111440472, 111440473, 111440604, 111440705, 111446770, 111446788, 111447346, 111449289, 111450615, 111450616, 111455214, 111455215, 111455300, 111455546, 111456159, 111456160, 111456314, 111457697, 111457998, 111458722.
* Pectate => 4-(4-Deoxy-alpha-D-gluc-4-enuronosyl)-D-galacturonate. Pectate <=> 4-(4-Deoxy-alpha-D-gluc-4-enuronosyl)-D-galacturonate + Pectate (R02361, EC 4.2.2.2). Catalysed by pectate lyase: 111431331, 111431420, 111431534, 111432214, 111433050, 111435488, 111437403, 111441594, 111445375, 111449983, 111450013, 111450600, 111452898, 111453514, 111453637, 111454638, 111454644, 111457080, 111457233, 111458162, 111458538, 111459254, 111460312, 111460762, 111462874, 111463214, 111463488, 111463899, 111464269.
* D-Ribulose 5-phosphate <=> D-Xylulose 5-phosphate (R01529, EC 5.1.3.1). Catalysed by ribulose-phosphate 3-epimerase: 111431701, 111445640, 111452869, 111457523.
* D-Ribulose <=> D-Ribulose 5-phosphate. ATP + D-Ribulose <=> ADP + D-Ribulose 5-phosphate (R01526, EC 2.7.1.47). Catalysed by D-ribulokinase: 111436235, 111443923; D-ribulokinase: 111448774.

## Compounds on the reference map, across all species
Pyruvate; 2-Oxoglutarate; UDP-glucose; D-Glucose 1-phosphate; Glycerone phosphate; Glycerol; UDP-glucuronate; D-Xylose; D-Glucuronate; D-Ribulose 5-phosphate; 2-Dehydro-3-deoxy-D-gluconate; D-Arabinose; D-Xylulose 5-phosphate; L-Arabinose; Glycolaldehyde; D-Ribulose; D-Xylulose; L-Xylulose; D-Galacturonate; Xylitol; 2,5-Dioxopentanoate; Pectate; Ribitol; D-Lyxose; D-Xylonate; L-Ribulose; D-Mannonate; L-Arabitol; D-Tagaturonate; 3-Dehydro-L-gulonate; Pectin; CDP-ribitol; L-Gulonate; D-Altronate; D-Fructuronate; D-Ribitol 5-phosphate; L-Ribulose 5-phosphate; L-Lyxose; D-Arabitol; D-Xylonolactone; Digalacturonate; L-Glyceraldehyde; D-Xylono-1,4-lactone; beta-D-Glucuronoside; L-Xylulose 5-phosphate; 2-Dehydro-3-deoxy-D-xylonate; 5-Dehydro-4-deoxy-D-glucuronate; (4S)-4,6-Dihydroxy-2,5-dioxohexanoate; (4R,5S)-4,5,6-Trihydroxy-2,3-dioxohexanoate; D-Glucuronate 1-phosphate; L-Xylonate; L-Lyxonate; 4-(4-Deoxy-alpha-D-gluc-4-enuronosyl)-D-galacturonate; L-Xylulose 1-phosphate; 3-Dehydro-L-gulonate 6-phosphate; L-Galactonate; 2-Dehydro-3-deoxy-L-galactonate; 3,6-Anhydro-alpha-L-galactopyranose; 3,6-Anhydro-L-galactonate; D-Ribulose 1-phosphate; 4-Deoxy-L-threo-hex-4-enopyranuronate

The pathway described above: Pentose and glucuronate interconversions - Cucurbita moschata (crookneck pumpkin)
KEGG pathway cmos00040
Class: Metabolism > Carbohydrate metabolism

## Modules complete in this genome
* Pectin degradation (M00081)
* UDP-GlcA biosynthesis, myo-inositol => GlcA => UDP-GlcA (M00994)

## Related pathways
* Glycolysis / Gluconeogenesis; Citrate cycle (TCA cycle); Pentose phosphate pathway; Galactose metabolism; Ascorbate and aldarate metabolism; Amino sugar and nucleotide sugar metabolism; Glycerolipid metabolism; Inositol phosphate metabolism; Riboflavin metabolism
